Path2Models BMID000000140887: Nicotinate and nicotinamide metabolism
Organism: Monosiga brevicollis MX1
9 reactions and 7 genes.
The model assigns no subsystems; reactions are grouped by the KEGG pathway of their KEGG reaction, so a group may be only a fragment of its pathway. Arrows are two-way because the pipeline did not curate directions.

1. Nicotinate D-ribonucleoside:orthophosphate ribosyltransferase, EC 2.4.2.1
   H(+) + nicotinate + alpha-D-ribose 1-phosphate(2-) <-> beta-D-ribosylnicotinate + phosphate  (intracellular)
   Genes: MONBRDRAFT_14617

2. Nicotinate D-ribonucleotide:diphosphate phosphoribosyltransferase, EC 2.4.2.11
   H(+) + nicotinate + 5-phosphoribosyl diphosphate <-> diphosphate(3-) + nicotinate beta-D-ribonucleotide  (intracellular)
   Genes: MONBRDRAFT_32471

3. ATP:nicotinamide-nucleotide adenylyltransferase, EC 2.7.7.1, 2.7.7.18
   H(+) + nicotinate beta-D-ribonucleotide + ATP <-> diphosphate(3-) + deamido-NAD(2-)  (intracellular)
   Genes: MONBRDRAFT_27368

4. ATP:nicotinamide-nucleotide adenylyltransferase, EC 2.7.7.1, 2.7.7.18
   H(+) + ATP + beta-nicotinamide D-ribonucleotide <-> diphosphate(3-) + NAD(+)  (intracellular)
   Genes: MONBRDRAFT_27368

5. ATP:NAD+ 2'-phosphotransferase, EC 2.7.1.23
   H(+) + NADP(+) + ADP <-> ATP + NAD(+)  (intracellular)
   Genes: MONBRDRAFT_12055 or MONBRDRAFT_16286

6. NADPH:NAD+ oxidoreductase, EC 1.6.1.1, 1.6.1.2
   NADPH + NAD(+) <-> NADH(2-) + NADP(+)  (intracellular)
   Genes: MONBRDRAFT_16286 or MONBRDRAFT_12055

7. NAD nucleosidase, mitochondrial, EC 3.2.2.5, 3.2.2.6, 3.5.1.-
   H2O + NAD(+) <-> H(+) + nicotinamide + ADP-D-ribose  (intracellular)
   Genes: MONBRDRAFT_1942

8. N-Ribosylnicotinamide:orthophosphate ribosyltransferase, EC 2.4.2.1
   H(+) + nicotinamide + alpha-D-ribose 1-phosphate(2-) <-> beta-nicotinamide D-riboside + phosphate  (intracellular)
   Genes: MONBRDRAFT_14617

9. nicotinamide-D-ribonucleotide:diphosphate phospho-alpha-D-ribosyltransferase, EC 2.4.2.12
   H(+) + nicotinamide + 5-phosphoribosyl diphosphate <-> diphosphate(3-) + beta-nicotinamide D-ribonucleotide  (intracellular)
   Genes: MONBRDRAFT_24677